folate polyglutamylation II

Organism: Oryza sativa japonica Nipponbare
Source: RiceCyc 3.0 (computationally predicted pathway/genome database)

Reaction steps:
1. a folylpolyglutamate(n+1) => L-glutamate + a folylpolyglutamate(n) (EC 3.4.19.9; RXN-3741)
   enzyme: gamma-glutamyl hydrolase, encoded by LOC_Os05g44130.1 (LOC_OS05G44130.1)
   follows step 2
2. a folylpolyglutamate(n) + L-glutamate + ATP => a folylpolyglutamate(n+1) + phosphate + ADP (EC 6.3.2.17; RXN-3742)
   enzyme: tetrahydrofolylpolyglutamate synthase, encoded by LOC_Os10g35940.1 (LOC_OS10G35940.1), LOC_Os03g02030.1 (LOC_OS03G02030.1), LOC_Os12g42870.1 (LOC_OS12G42870.1)

Genes (4): LOC_Os05g44130.1, LOC_Os10g35940.1, LOC_Os03g02030.1, LOC_Os12g42870.1

Identifier: PWY-2161B
Pathway class: Folate Biosynthesis
Linked pathways: a folylpolyglutamate(n) -> tetrahydrofolate biosynthesis I; a folylpolyglutamate(n+1) -> folate transformations; N10-formyl-THF -> folate transformations; tetrahydrofolate -> tetrahydrofolate biosynthesis I
Expected taxonomic range: Eukaryota; Bacteria; Archaea
Evidence: computational
